Peptidyl-diphthamide biosynthesis in Peltaster fructicola

Class: Protein modification. Proteins placed by automatic annotation (unreviewed entries).

Member: 2-(3-amino-3-carboxypropyl)histidine synthase (EC 2.5.1.108). Genes: AMS68_003454 (A0A6H0XT47)
  L-histidyl-[translation elongation factor 2] + S-adenosyl-L-methionine = 2-[(3S)-amino-3-carboxypropyl]-L-histidyl-[translation elongation factor 2] + S-methyl-5'-thioadenosine + H(+) [RHEA:36783]
Member: diphthine methyl ester synthase (EC 2.1.1.314). Genes: AMS68_002048 (A0A6H0XPF4)
  2-[(3S)-amino-3-carboxypropyl]-L-histidyl-[translation elongation factor 2] + 4 S-adenosyl-L-methionine = diphthine methyl ester-[translation elongation factor 2] + 4 S-adenosyl-L-homocysteine + 3 H(+) [RHEA:42652]
Member. Genes: AMS68_002324 (A0A6H0XPW9)
  2 [3Fe-4S](0)-[protein] + 2 Fe(2+)-[Dph3] + NADH = 2 [4Fe-4S](1+)-[protein] + 2 [Dph3] + NAD(+) + H(+) [RHEA:71239]
  [3Fe-4S](1+)-[protein] + Fe(2+)-[Dph3] = [3Fe-4S](0)-[protein] + Fe(3+)-[Dph3] [RHEA:71235]
Other members. Genes: AMS68_005783 (A0A6H0Y002), AMS68_007500 (A0A6H0Y4Q9)
